ADP-L-glycero-beta-D-manno-heptose biosynthesis in Halomonas chromatireducens

Class: Nucleotide-sugar biosynthesis. Proteins placed by automatic annotation (unreviewed entries).

Sub-pathway: ADP-L-glycero-beta-D-manno-heptose from D-glycero-beta-D-manno-heptose 7-phosphate
Step 1 of 4: D-glycero-beta-D-manno-heptose-7-phosphate kinase (EC 2.7.1.167); D-glycero-beta-D-manno-heptose 1-phosphate adenylyltransferase (EC 2.7.7.70). Genes: hldE_2 (LOKO_01071, A0A0X8HCJ9)
  D-glycero-beta-D-manno-heptose 7-phosphate + ATP = D-glycero-beta-D-manno-heptose 1,7-bisphosphate + ADP + H(+) [RHEA:27473]
  D-glycero-beta-D-manno-heptose 1-phosphate + ATP + H(+) = ADP-D-glycero-beta-D-manno-heptose + diphosphate [RHEA:27465]
Step 4 of 4: ADP-glyceromanno-heptose 6-epimerase (EC 5.1.3.20). Genes: hldD (LOKO_01079, A0A109UL92)
  ADP-D-glycero-beta-D-manno-heptose = ADP-L-glycero-beta-D-manno-heptose [RHEA:17577]
